Gut microbiome atlas model msp_1667: Citrate cycle (TCA cycle)
Organism: unclassified Christensenellaceae-Catabacteriaceae (metagenomic species pangenome msp_1667)
5 reactions.
The model file names no subsystems; reactions are grouped by the subsystem or pathway that their identifiers have in BiGG, VMH, KEGG or MetaCyc, so a group may be only a fragment of its pathway.

1. Pyruvate:carbon-dioxide ligase (ADP-forming), EC 6.4.1.1
   ATP + Pyruvate + H2CO3 ⇌ ADP + Phosphate + Oxaloacetate + H+  (cytosol)

2. Citrate oxaloacetate-lyase ((pro-3S)-CH2COO- -> acetyl-CoA), EC 2.3.3.1, 2.3.3.3, 4.1.3.7
   H2O + Acetyl-CoA + Oxaloacetate → CoA + H+ + Citrate  (cytosol)

3. (S)-Malate hydro-lyase, EC 4.2.1.2
   L-Malate ⇌ H2O + Fumarate  (cytosol)

4. Succinate:ubiquinone oxidoreductase, EC 1.3.5.1
   Succinate + Q ⇌ Fumarate + QH2  (cytosol)

5. 2-oxoglutarate:ferredoxin oxidoreductase (decarboxylating), EC 1.2.7.3
   CoA + 2-Oxoglutarate + 2 Oxidizedferredoxin → CO2 + 2 H+ + Succinyl-CoA + 2 Reducedferredoxin  (cytosol)